Molybdopterin biosynthesis in Shewanella hanedai

Class: Cofactor biosynthesis. Proteins placed by automatic annotation (unreviewed entries).

Member: molybdopterin synthase (EC 2.8.1.12). Genes: moaE (FN961_13655, A0A553JMN6)
  2 [molybdopterin-synthase sulfur-carrier protein]-C-terminal-Gly-aminoethanethioate + cyclic pyranopterin phosphate + H2O = molybdopterin + 2 [molybdopterin-synthase sulfur-carrier protein]-C-terminal Gly-Gly + 2 H(+) [RHEA:26333]
Member: molybdopterin adenylyltransferase (EC 2.7.7.75). Genes: FN961_14085 (A0A553JMZ1)
  molybdopterin + ATP + H(+) = adenylyl-molybdopterin + diphosphate [RHEA:31331]
Member: molybdopterin molybdotransferase (EC 2.10.1.1). Genes: moeA (FN961_13550, A0A553JMP2), FN961_09505 (A0A553JQ73)
  adenylyl-molybdopterin + molybdate = Mo-molybdopterin + AMP + H(+) [RHEA:35047]
Member: GTP 3',8-cyclase (EC 4.1.99.22). Genes: moaA (FN961_13675, A0A553JMN7), moaA (FN961_09510, A0A553JQ84)
  GTP + AH2 + S-adenosyl-L-methionine = (8S)-3',8-cyclo-7,8-dihydroguanosine 5'-triphosphate + 5'-deoxyadenosine + L-methionine + A + H(+) [RHEA:49576]
Member: cyclic pyranopterin monophosphate synthase (EC 4.6.1.17). Genes: moaC (FN961_13665, A0A553JMN8)
  (8S)-3',8-cyclo-7,8-dihydroguanosine 5'-triphosphate = cyclic pyranopterin phosphate + diphosphate [RHEA:49580]
Other members. Genes: moaB (FN961_13670, A0A553JMN1), moaD (FN961_13660, A0A553JMR3)
